Organism: Methanobacterium congolense. Proteins placed by automatic annotation (unreviewed entries).

Member: trehalose-phosphatase (EC 3.1.3.12). Genes: TPP8 (MCBB_1478, A0A1D3L2Z5)
  alpha,alpha-trehalose 6-phosphate + H2O = alpha,alpha-trehalose + phosphate [RHEA:23420]

Pathway: trehalose biosynthesis (glycan biosynthesis) in Methanobacterium congolense.
